Dynlt4
Organism: Mus musculus (translated from human by orthology)
Identifier: Q8CDY7
Protein name: Dynein light chain Tctex-type 4

Regulation collected from pathway and interaction resources:
- Foxp3 (Forkhead box protein P3) regulates transcription of Dynlt4 [HTRIdb; PMID 20554955]